Organism: Micropruina glycogenica. Proteins placed by automatic annotation (unreviewed entries).

Sub-pathway: FAD from FMN
Step 1 of 1: FAD synthase (EC 2.7.7.2); riboflavin kinase (EC 2.7.1.26). Genes: ribF (MPLG2_1939, A0A2N9JHU3)
  FMN + ATP + H(+) = FAD + diphosphate [RHEA:17237]
  riboflavin + ATP = FMN + ADP + H(+) [RHEA:14357]

Pathway: FAD biosynthesis (cofactor biosynthesis) in Micropruina glycogenica.
